Serine biosynthesis in Ignavibacteriales bacterium

Genome GCA_015709675.1 (Other_Bacteria); 3 of 4 orthologous groups present.

- SerA, Phosphoglycerate dehydrogenase (COG0111; EC 1.1.1.95): HRU80_03460 (QOJ27979.1, 374 aa), HRU80_06405 (QOJ28525.1, 527 aa), HRU80_06560 (QOJ28556.1, 396 aa)
- SerC, Phosphoserine aminotransferase (COG1932; EC 2.6.1.52): HRU80_04745 (QOJ28220.1, 362 aa)
- GlyA, Glycine/serine hydroxymethyltransferase (COG0112; EC 2.1.2.1): HRU80_08520 (QOJ28924.1, 432 aa)
Not found in this genome: SerB (COG0560)
